Organism: Vibrio agarilyticus. Proteins placed by automatic annotation (unreviewed entries).

Sub-pathway: ADP-L-glycero-beta-D-manno-heptose from D-glycero-beta-D-manno-heptose 7-phosphate
Step 3 of 4: D-glycero-beta-D-manno-heptose 1-phosphate adenylyltransferase (EC 2.7.7.70); D-glycero-beta-D-manno-heptose-7-phosphate kinase (EC 2.7.1.167). Genes: hldE (HGP28_05380, A0A7X8TQE6)
  D-glycero-beta-D-manno-heptose 1-phosphate + ATP + H(+) = ADP-D-glycero-beta-D-manno-heptose + diphosphate [RHEA:27465]
  D-glycero-beta-D-manno-heptose 7-phosphate + ATP = D-glycero-beta-D-manno-heptose 1,7-bisphosphate + ADP + H(+) [RHEA:27473]
Step 4 of 4: ADP-glyceromanno-heptose 6-epimerase (EC 5.1.3.20). Genes: rfaD (HGP28_11670, A0A7X8TRI7)
  ADP-D-glycero-beta-D-manno-heptose = ADP-L-glycero-beta-D-manno-heptose [RHEA:17577]

Pathway: ADP-L-glycero-beta-D-manno-heptose biosynthesis (nucleotide-sugar biosynthesis) in Vibrio agarilyticus.
